Organism: Ananas comosus
Source: MapMan bin assignment (PLAZA 5.0)

Regulatory factor (1):
- LOC109713662 (omega-hydroxypalmitate O-feruloyl transferase)

MapMan bin: Cell cycle organisation > germline development > central cell fertilization
Identifier: 13.7.3
Parent bin: Cell cycle organisation > germline development
Child terms with annotated genes: Cell cycle organisation > germline development > central cell fertilization > regulatory factor (GLAUCE) (1)
